Ergothioneine biosynthesis in Micromonospora inyonensis

Class: Amino-acid biosynthesis. Proteins placed by automatic annotation (unreviewed entries).

Member: glutamate--cysteine ligase (EC 6.3.2.2). Genes: egtA (GA0074694_4837, A0A1C6SDG1)
  L-cysteine + L-glutamate + ATP = gamma-L-glutamyl-L-cysteine + ADP + phosphate + H(+) [RHEA:13285]
Member: L-histidine N(alpha)-methyltransferase (EC 2.1.1.44). Genes: egtD (GA0074694_4834, A0A1C6SDR1)
  L-histidine + 3 S-adenosyl-L-methionine = hercynine + 3 S-adenosyl-L-homocysteine + 3 H(+) [RHEA:38471]
Member: gamma-glutamyl hercynylcysteine S-oxide synthase (EC 1.14.99.50). Genes: egtB (GA0074694_4836, A0A1C6SDT1)
  gamma-L-glutamyl-L-cysteine + hercynine + O2 = gamma-L-glutamyl-hercynylcysteine S-oxide + H2O [RHEA:42672]
Member: gamma-glutamyl hercynylcysteine S-oxide hydrolase (EC 3.5.1.118). Genes: egtC (GA0074694_4835, A0A1C6SDF1)
  gamma-L-glutamyl-hercynylcysteine S-oxide + H2O = S-(hercyn-2-yl)-L-cysteine S-oxide + L-glutamate [RHEA:42684]
